2-deoxy-D-ribose 1-phosphate degradation in Pontibacter mangrovi

Class: Carbohydrate degradation. Proteins placed by automatic annotation (unreviewed entries).

Sub-pathway: D-glyceraldehyde 3-phosphate and acetaldehyde from 2-deoxy-alpha-D-ribose 1-phosphate
Step 2 of 2: deoxyribose-phosphate aldolase (EC 4.1.2.4). Genes: deoC (FJM65_07095, A0A501W8T0)
  2-deoxy-D-ribose 5-phosphate = D-glyceraldehyde 3-phosphate + acetaldehyde [RHEA:12821]
